Pathway: Porphyrin metabolism - Entomospira entomophila
KEGG pathway eet00860
Organism: Entomospira entomophila (Prokaryotes > Bacteria > Spirochaetota > Entomospira)
Derived from the reference map by orthology, which does not show that the pathway is active here.
Only part of this genome's gene assignments is listed here.
Class: Metabolism > Metabolism of cofactors and vitamins

Porphyrins are a group of chemical compounds with the backbone ring structure consisting of four linked pyrrole units. Metal complexes of porphyrins, as well as those of corrinoids with the one-carbon shorter ring structure, play important biological roles. They include iron-containing heme, magnesium-containing chlorophyll, nickel-containing coenzyme F430 and cobalt-containing cobamide (such as vitamin B12 coenzyme) as shown in this map.

## Reactions
* L-Glutamate => L-Glutamyl-tRNA(Glu). tRNA(Glu) + L-Glutamate + ATP <=> L-Glutamyl-tRNA(Glu) + Diphosphate + AMP (R05578, EC 6.1.1.17). Catalysed by glutamyl-tRNA synthetase: gltX (PVA45_06585).
